MapMan bin: Redox homeostasis > ascorbate-based redox regulation > ascorbate metabolism > ascorbate transporter
Species: Fragaria vesca
Database: MapMan bin assignment (PLAZA 5.0)
Identifier: 10.5.6.3
Parent bin: Redox homeostasis > ascorbate-based redox regulation > ascorbate metabolism

Genes assigned to this bin (2):
- FvH4_7g14470
- FvH4_3g38280
